Organism: Candidatus Methylospira mobilis. Proteins placed by automatic annotation (unreviewed entries).

Sub-pathway: acetyl-CoA from acetate
Step 1 of 2: acetate kinase (EC 2.7.2.1). Genes: ackA (F6R98_04960, A0A5Q0BIU3)
  acetate + ATP = acetyl phosphate + ADP [RHEA:11352]

Pathway: acetyl-CoA biosynthesis (metabolic intermediate biosynthesis) in Candidatus Methylospira mobilis.
